Amino acids and related molecules in Serinicoccus chungangensis CD08 5
Subsystem of EMBL GEMs Serinicoccus chungangensis CD08 5, a genome-scale metabolic model of Serinicoccus chungangensis CD08 5. It holds 9 reactions and 7 genes.
The model file names no subsystems; reactions are grouped by the subsystem or pathway that their identifiers have in BiGG, VMH, KEGG or MetaCyc, so a group may be only a fragment of its pathway.

- N2-Acetyl-L-ornithine + H2O → Acetate + L Ornithine in the cytosol. Acetylornithine deacetylase (EC 3.5.1.14, 3.5.1.16), encoded by WP_058891154.1.
- H2O + N6 Acetyl LL 2 6 diaminopimelate ⇌ LL-2,6-Diaminoheptanedioate + Acetate in the cytosol. N6 acetyl LL 2 6 diaminoheptanedioate amidohydrolase, encoded by WP_058889801.1.
- 2-Oxoglutarate + L Ornithine → L-Glutamate + L-Glutamate 5-semialdehyde in the cytosol. Ornithine transaminase (EC 2.6.1.13), encoded by WP_083518709.1.
- L-Glutamate + N Acetyl L 2 amino 6 oxopimelate → 2-Oxoglutarate + N6 Acetyl LL 2 6 diaminopimelate in the cytosol. Acetyl L L diaminopimelate aminotransferase, encoded by WP_058890397.1.
- Acetyl-CoA + H2O + 2,3,4,5-Tetrahydrodipicolinate → CoA + N Acetyl L 2 amino 6 oxopimelate in the cytosol. Tetrahydrodipicolinate acetyltransferase (EC 2.3.1.-, 2.3.1.89), no gene assigned.
- Reduced glutathione + H2O ⇌ Cys-Gly + L-Glutamate in the extracellular space. Gamma glutamyltransferase (EC 3.4.19, 3.4.19.13), encoded by WP_058892056.1.
- H2O + 4-Imidazolone-5-propanoate → N-Formimidoyl-L-glutamate in the cytosol. Imidazolonepropionase (EC 3.5.2, 3.5.2.7), encoded by WP_058890433.1.
- H+ + H2O + 1-(5-Phosphoribosyl)-AMP → 1-(5-Phosphoribosyl)-5-[(5-phosphoribosylamino)methylideneamino]imidazole-4-carboxamide in the cytosol. Phosphoribosyl AMP cyclohydrolase (EC 3.5.4.19), encoded by WP_058891247.1.
- H2O + S-Ribosyl-L-homocysteine → L-Homocysteine + D-Ribose in the cytosol. 5 deoxyribos 5 ylhomocysteinase (EC 4.4.1.21), no gene assigned.

Genes: WP_058891154.1, WP_058889801.1, WP_058890397.1, WP_058892056.1, WP_058890433.1, WP_083518709.1, WP_058891247.1